# Cell cycle organisation > organelle division > plastid division > plastid-nucleoid partitioning factor (YLMG1)

Organism: Selaginella moellendorffii
Source: MapMan bin assignment (PLAZA 5.0)

Genes assigned to this bin (1):
- SMO361G0364

Identifier: 13.6.1.6
Parent bin: Cell cycle organisation > organelle division > plastid division
